# Pentose phosphate pathway - Candidatus Blochmanniella vafra
KEGG pathway bva00030
Organism: Candidatus Blochmanniella vafra (Prokaryotes > Bacteria > Enterobacteria > Blochmanniella)
Genes are placed on KEGG's reference pathway by orthology. The organism may not use every step.
Class: Metabolism > Carbohydrate metabolism

## Pentose phosphate pathway (Pentose phosphate cycle) (module M00004, complete in this genome)
Step 1: beta-D-Glucose 6-phosphate => D-Glucono-1,5-lactone 6-phosphate. beta-D-Glucose 6-phosphate + NADP+ <=> D-Glucono-1,5-lactone 6-phosphate + NADPH + H+ (R02736, EC 1.1.1.363, 1.1.1.49). Catalysed by glucose-6-phosphate 1-dehydrogenase: zwf (BVAF_450). Alternatively: beta-D-Glucose 6-phosphate + NAD+ <=> D-Glucono-1,5-lactone 6-phosphate + NADH + H+ (R10907, EC 1.1.1.363). Catalysed by glucose-6-phosphate 1-dehydrogenase: zwf.
Step 2: D-Glucono-1,5-lactone 6-phosphate => 6-Phospho-D-gluconate. D-Glucono-1,5-lactone 6-phosphate + H2O <=> 6-Phospho-D-gluconate (R02035, EC 3.1.1.31). Catalysed by 6-phosphogluconolactonase: pgl (BVAF_343).
Step 3: 6-Phospho-D-gluconate => D-Ribulose 5-phosphate. 6-Phospho-D-gluconate + NADP+ <=> D-Ribulose 5-phosphate + CO2 + NADPH + H+ (R01528, EC 1.1.1.44). Catalysed by 6-phosphogluconate dehydrogenase: gnd (BVAF_471). Alternatively: 6-Phospho-D-gluconate + NAD+ <=> D-Ribulose 5-phosphate + CO2 + NADH + H+ (R10221, EC 1.1.1.343). Catalysed by 6-phosphogluconate dehydrogenase: gnd.
Step 4: D-Ribulose 5-phosphate <=> D-Xylulose 5-phosphate (R01529, EC 5.1.3.1). Catalysed by ribulose-phosphate 3-epimerase: rpe (BVAF_572).
Step 5: From the product of step 3: D-Ribulose 5-phosphate <=> D-Ribose 5-phosphate. D-Ribose 5-phosphate <=> D-Ribulose 5-phosphate (R01056, EC 5.3.1.6). Catalysed by ribose 5-phosphate isomerase A: rpiA (BVAF_258).
Step 6: D-Ribose 5-phosphate + D-Xylulose 5-phosphate <=> Sedoheptulose 7-phosphate + D-Glyceraldehyde 3-phosphate. Sedoheptulose 7-phosphate + D-Glyceraldehyde 3-phosphate <=> D-Ribose 5-phosphate + D-Xylulose 5-phosphate (R01641, EC 2.2.1.1). Catalysed by transketolase: tktA (BVAF_516).
Step 7: Sedoheptulose 7-phosphate + D-Glyceraldehyde 3-phosphate <=> D-Erythrose 4-phosphate + D-Fructose 6-phosphate (R08575, EC 2.2.1.2). Catalysed by transaldolase: tal (BVAF_515).
Step 8: D-Erythrose 4-phosphate + D-Xylulose 5-phosphate <=> D-Fructose 6-phosphate + D-Glyceraldehyde 3-phosphate. D-Fructose 6-phosphate + D-Glyceraldehyde 3-phosphate <=> D-Erythrose 4-phosphate + D-Xylulose 5-phosphate (R01067, EC 2.2.1.1). Catalysed by transketolase: tktA.
Step 9: D-Fructose 6-phosphate <=> alpha-D-Glucose 6-phosphate. alpha-D-Glucose 6-phosphate <=> D-Fructose 6-phosphate (R13199, EC 5.3.1.9). Catalysed by glucose-6-phosphate isomerase: pgi (BVAF_629).
Step 10: alpha-D-Glucose 6-phosphate <=> beta-D-Glucose 6-phosphate (R02739, EC 5.3.1.9). Catalysed by glucose-6-phosphate isomerase: pgi.

## Formaldehyde assimilation, ribulose monophosphate pathway (module M00345, partly present)
Step 1: D-Ribulose 5-phosphate + Formaldehyde <=> D-arabino-Hex-3-ulose 6-phosphate. Reaction R05338. No gene is listed for this step.
Step 2: D-arabino-Hex-3-ulose 6-phosphate <=> D-Fructose 6-phosphate. Reaction R05339. No gene is listed for this step.
Step 3: D-Fructose 6-phosphate => D-Fructose 1,6-bisphosphate. ATP + D-Fructose 6-phosphate <=> ADP + D-Fructose 1,6-bisphosphate (R00756, EC 2.7.1.11). Catalysed by 6-phosphofructokinase 1: pfkA (BVAF_605).
Step 4: D-Fructose 1,6-bisphosphate <=> D-Glyceraldehyde 3-phosphate. D-Fructose 1,6-bisphosphate <=> Glycerone phosphate + D-Glyceraldehyde 3-phosphate (R01068, EC 4.1.2.13). Catalysed by fructose-bisphosphate aldolase, class II: fbaA (BVAF_257).

## Further reactions
* D-Ribose 5-phosphate <=> 5-Phospho-alpha-D-ribose 1-diphosphate. ATP + D-Ribose 5-phosphate <=> AMP + 5-Phospho-alpha-D-ribose 1-diphosphate (R01049, EC 2.7.6.1). Catalysed by ribose-phosphate pyrophosphokinase: prs (BVAF_348).
* alpha-D-Glucose 6-phosphate <=> beta-D-Fructose 6-phosphate (R02740, EC 5.3.1.9). Catalysed by glucose-6-phosphate isomerase: pgi.

## Modules complete in this genome
* Pentose phosphate pathway (Pentose phosphate cycle) (M00004)
* PRPP biosynthesis, ribose-5P => PRPP (M00005)
* Pentose phosphate pathway, oxidative phase, glucose-6P => ribulose-5P (M00006)
* Pentose phosphate pathway, non-oxidative phase, fructose-6P => ribose-5P (M00007)
